Organism: Rattus norvegicus (translated from human by orthology)
Evidence: text mining, prediction, high-throughput screens or automatic expansion of pathway diagrams; not curated as such by hand

Text-mined or predicted regulation:
1. Transcription factors without a cited paper, each regulates transcription of [this gene product]: A0A8I5ZMQ8, A6KC47, E2f4, Egr1, Ets1, Fos, Foxp1, Hnf4a [PAZAR, DoRothEA confidence D]; A6K0R2 [ReMap, DoRothEA confidence D]; Ep300 [ENCODE-distal]; Spi1 [ENCODE-proximal]

Target: A0A8I6ADV3
Identifier: A0A8I6ADV3